LPS core biosynthesis in Duncaniella freteri

Class: Bacterial outer membrane biogenesis. Proteins placed by automatic annotation (unreviewed entries).

Member: lipid IVA 3-deoxy-D-manno-octulosonic acid transferase (EC 2.4.99.12). Genes: EZ315_02120 (A0A4Z0V5C0)
  lipid IVA (E. coli) + CMP-3-deoxy-beta-D-manno-octulosonate = alpha-Kdo-(2->6)-lipid IVA (E. coli) + CMP + H(+) [RHEA:28066]
